Pathway: ATP-dependent chromatin remodeling - Arabidopsis lyrata (lyrate rockcress)
KEGG pathway aly03082
Organism: Arabidopsis lyrata (lyrate rockcress) (Eukaryotes > Plants > Eudicots > Mustard family)
Genes are placed on KEGG's reference pathway by orthology. The organism may not use every step.
Only part of this genome's gene assignments is listed here.
Class: Genetic Information Processing > Chromosome

[Genes]
- 9315158: DNA polymerase epsilon subunit 3 [K02326; EC 2.7.7.7]
- 9310131: ruvB-like protein 1 [K04499; EC 5.6.2.4]
- 9307784: ubiquitin carboxyl-terminal hydrolase [K05610; EC 3.4.19.12]
- 9324500: ubiquitin carboxyl-terminal hydrolase 2 [K05610; EC 3.4.19.12]
- 110228162: histone deacetylase 9-like [K06067; EC 3.5.1.98]
- 9302607: histone deacetylase 6 [K06067; EC 3.5.1.98]
- 9304450: LOW QUALITY PROTEIN: histone deacetylase 7 [K06067; EC 3.5.1.98]
- 9304905: histone deacetylase 19 isoform X2 [K06067; EC 3.5.1.98]
- 9311957: histone deacetylase 7 [K06067; EC 3.5.1.98]
- 9312901: LOW QUALITY PROTEIN: histone deacetylase 7 [K06067; EC 3.5.1.98]
- 9313420: histone deacetylase 9 [K06067; EC 3.5.1.98]
- 9303108: transformation/transcription domain-associated protein [K08874]
- 9322203: transformation/transcription domain-associated protein isoform X1 [K08874]
- 9302328: histone-binding protein MSI1 [K10752]
- 9303166: WD-40 repeat-containing protein MSI3 [K10752]
- 9303463: WD-40 repeat-containing protein MSI5 [K10752]
- 9320085: WD-40 repeat-containing protein MSI2 [K10752]
- 9322101: WD-40 repeat-containing protein MSI4 [K10752]
- 110224521: LOW QUALITY PROTEIN: probable histone H2AXb [K11251]
- 110226046: probable histone H2A.7 [K11251]
- 110230879: histone H2AX-like [K11251]
- 9300732: probable histone H2A.7 [K11251]
- 9302128: histone H2A.6 [K11251]
- 9302430: probable histone H2A.7 [K11251]
- 9304438: histone H2A variant 1 [K11251]
- 9305645: probable histone H2A.3 [K11251]
- 9306452: histone H2A.V [K11251]
- 9306453: histone H2A variant 1 [K11251]
- 9306457: uncharacterized protein LOC9306457 [K11251]
- 9306854: probable histone H2AXb [K11251]
- 9308331: probable histone H2A.5 [K11251]
- 9314056: histone H2A variant 1 [K11251]
- 9315833: probable histone H2A variant 2 [K11251]
- 9319020: probable histone H2A variant 3 [K11251]
- 9321461: probable histone H2A.2 [K11251]
- 9325783: probable histone H2AXa [K11251]
- 9327775: probable histone H2A variant 3 [K11251]
- 9330355: probable histone H2A.1 [K11251]
- 9325290: uncharacterized protein LOC9325290 isoform X1 [K11322]
- 9326243: enhancer of polycomb-like protein 1 [K11322]
- 9318180: SWR1-complex protein 4 isoform X2 [K11324]
- 9301064: ruvB-like 2 [K11338; EC 5.6.2.3]
- 9303031: protein MRG1 [K11339]
- 9328184: protein MRG2 [K11339]
- 9326338: actin-related protein 4 [K11340]
- 9298347: transcription initiation factor TFIID subunit 14b [K11341]
- 9299543: transcription initiation factor TFIID subunit 14b isoform X1 [K11341]
- 9320161: transcription initiation factor TFIID subunit 14 isoform X1 [K11341]
- 9306389: chromatin modification-related protein MEAF6 isoform X2 [K11344]
- 9316726: CHD3-type chromatin-remodeling factor PICKLE [K11643; EC 5.6.2.-]
- 9318112: ATP-dependent helicase BRM isoform X2 [K11647; EC 5.6.2.-]
- 9319136: chromatin structure-remodeling complex protein BSH [K11648]
- 9305217: SWI/SNF complex subunit SWI3D [K11649]
- 9315527: SWI/SNF complex subunit SWI3B [K11649]
- 9316383: SWI/SNF complex subunit SWI3A [K11649]
- 9326517: SWI/SNF complex subunit SWI3C isoform X1 [K11649]
- 9307675: SWI/SNF complex component SNF12 homolog [K11650]
- 9318230: SWI/SNF complex component SNF12 homolog [K11650]
- 9307894: ISWI chromatin-remodeling complex ATPase CHR17 [K11654; EC 5.6.2.-]
- 9320643: ISWI chromatin-remodeling complex ATPase CHR11 isoform X1 [K11654; EC 5.6.2.-]
- 9320994: protein PHOTOPERIOD-INDEPENDENT EARLY FLOWERING 1 isoform X1 [K11661; EC 5.6.2.-]
- 9311643: actin-related protein 6 [K11662]
- 9304572: SWR1 complex subunit 6 [K11663]
- 9317532: SWR1 complex subunit 2 [K11664]
- 9314213: DNA helicase INO80 [K11665; EC 5.6.2.-]
- 110226454: chromatin-remodeling complex subunit ies6 [K11667]
- 9313506: uncharacterized protein LOC9313506 [K11671]
- 9320966: actin-related protein 5 [K11672]
- 9299726: actin-related protein 9 isoform X1 [K11673]
- 9302146: bromodomain-containing protein DDB_G0270170 [K22184]
- 9325142: bromodomain-containing protein 9 [K22184]
- 9329187: bromodomain-containing protein 9 [K22184]
